Organism: Chryseobacterium indologenes. Proteins placed by automatic annotation (unreviewed entries).

Member: apolipoprotein N-acyltransferase (EC 2.3.1.269). Genes: lnt (AOB46_07420, A0A0N1KU94)
  N-terminal S-1,2-diacyl-sn-glyceryl-L-cysteinyl-[lipoprotein] + a glycerophospholipid = N-acyl-S-1,2-diacyl-sn-glyceryl-L-cysteinyl-[lipoprotein] + a 2-acyl-sn-glycero-3-phospholipid + H(+) [RHEA:48228]

Pathway: lipoprotein biosynthesis (N-acyl transfer) (protein modification) in Chryseobacterium indologenes.
